MapMan bin: Protein homeostasis > ubiquitin-proteasome system > ubiquitin-fold protein conjugation > SUMO conjugation (sumoylation) > SUMO conjugation E2 enzyme (SCE1)
Species: Anthoceros agrestis
Database: MapMan bin assignment (PLAZA 5.0)
Identifier: 19.2.2.2.3
Parent bin: Protein homeostasis > ubiquitin-proteasome system > ubiquitin-fold protein conjugation > SUMO conjugation (sumoylation)

Genes assigned to this bin (1):
- AagrBONN_evm.TU.Sc2ySwM_117.952
